L-phenylalanine biosynthesis in Nitrincola tapanii

Class: Amino-acid biosynthesis. Proteins placed by automatic annotation (unreviewed entries).

Sub-pathway: phenylpyruvate from prephenate
Step 1 of 1: prephenate dehydratase (EC 4.2.1.51). Genes: E1H14_06985 (A0A5A9W4Z8)
  prephenate + H(+) = 3-phenylpyruvate + CO2 + H2O [RHEA:21648]
Step 1 of 1: prephenate dehydratase (EC 4.2.1.51); chorismate mutase (EC 5.4.99.5). Genes: pheA (E1H14_11115, A0A5A9W100)
  prephenate + H(+) = 3-phenylpyruvate + CO2 + H2O [RHEA:21648]
  chorismate = prephenate [RHEA:13897]
